Cysteine Metabolism in Mycobacterium hiberniae ATCC 49874
Subsystem of EMBL GEMs Mycobacterium hiberniae ATCC 49874, a genome-scale metabolic model of Mycobacterium hiberniae ATCC 49874. It holds 8 reactions and 14 genes.
The model file names no subsystems; reactions are grouped by the subsystem or pathway that their identifiers have in BiGG, VMH, KEGG or MetaCyc, so a group may be only a fragment of its pathway.

1. Alanyl aminopeptidase (cys-gly), EC 3.4.13.18
   Cys-Gly + H2O → L-Cysteine + Glycine  (cytosol)
   Genes: WP_085134723.1 or WP_085136287.1

2. Sulfate adenyltransferase, EC 2.7.7.4
   ATP + GTP + H2O + Sulfate → Adenosine 5'-phosphosulfate + GDP + Phosphate + Diphosphate  (cytosol)
   Genes: WP_085134912.1 or (WP_085133749.1 and WP_085133750.1)

3. Adenylyl-sulfate kinase, EC 2.7.1.25
   Adenosine 5'-phosphosulfate + ATP → ADP + H+ + 3'-Phosphoadenylyl sulfate  (cytosol)
   Genes: WP_085133749.1 and WP_085133750.1

4. Phosphoadenylyl-sulfate reductase (thioredoxin), EC 1.8.4.8
   3'-Phosphoadenylyl sulfate + Reduced thioredoxin → 2 H+ + Adenosine 3',5'-bisphosphate + Sulfite + Oxidized thioredoxin  (cytosol)
   Genes: WP_085134609.1 or WP_085134780.1 or WP_085136127.1

5. 3',5'-bisphosphate nucleotidase, EC 3.1.3.7
   H2O + Adenosine 3',5'-bisphosphate → AMP + Phosphate  (cytosol)
   Genes: WP_085133751.1 or WP_085135650.1

6. Serine O-acetyltransferase, EC 2.3.1.30
   Acetyl-CoA + L-Serine ⇌ O-Acetyl-L-serine + CoA  (cytosol)
   Genes: WP_085134194.1

7. Cysteine synthase, EC 2.5.1.65
   O-Acetyl-L-serine + Hydrogen sulfide → Acetate + L-Cysteine + H+  (cytosol)
   Genes: WP_085134073.1 or WP_085134097.1

8. O-acetyl-L-serine sulfhydrylase, EC 2.5.1.47
   O-Acetyl-L-serine + Thiosulfate → Acetate + S-Sulfo-L-cysteine  (cytosol)
   Genes: WP_085133772.1